# Citrate cycle (TCA cycle) - Parvimonas pharyngis G1604
KEGG pathway pphg00020
Organism: Parvimonas pharyngis G1604
Genes are placed on KEGG's reference pathway by orthology. The organism may not use every step.
Only part of this genome's gene assignments is listed here.
Class: Metabolism > Carbohydrate metabolism

[Reactions]
  Enzyme N6-(dihydrolipoyl)lysine <=> Enzyme N6-(lipoyl)lysine. Enzyme N6-(dihydrolipoyl)lysine + NAD+ <=> Enzyme N6-(lipoyl)lysine + NADH + H+ (R07618, EC 1.8.1.4). Catalysed by dihydrolipoyl dehydrogenase: lpdA (ACP4DX_02570), lpdA (ACP4DX_05405).
  Fumarate <=> (S)-Malate. (S)-Malate <=> Fumarate + H2O (R01082, EC 4.2.1.2). Catalysed by fumarate hydratase, class II: fumC (ACP4DX_07115).
